MapMan bin: Cell cycle organisation > mitosis and meiosis
Species: Triticum dicoccoides
Database: MapMan bin assignment (PLAZA 5.0)
Identifier: 13.3
Parent bin: Cell cycle organisation
Child terms with annotated genes: Cell cycle organisation > mitosis and meiosis > chromatin condensation (21); Cell cycle organisation > mitosis and meiosis > chromosome segregation (44); Cell cycle organisation > mitosis and meiosis > metaphase to anaphase transition (42); Cell cycle organisation > mitosis and meiosis > sister chromatid separation (62); Cell cycle organisation > mitosis and meiosis > meiotic recombination (147)

Cell cycle organisation > mitosis and meiosis > chromatin condensation (21):
- LOC119269819 (structural maintenance of chromosomes protein 2-1-like)
- LOC119277825 (structural maintenance of chromosomes protein 2-1-like)
- LOC119285331 (structural maintenance of chromosomes protein 4-like)
- LOC119305743 (condensin-2 complex subunit H2-like)
- LOC119317901 (condensin complex subunit 2-like)
- LOC119323354 (condensin complex subunit 2-like)
- LOC119329246 (condensin complex subunit 3-like)
- LOC119337059 (condensin complex subunit 3-like)
- LOC119348831 (structural maintenance of chromosomes protein 4-like)
- LOC119350199 (uncharacterized LOC119350199)
- LOC119362789 (uncharacterized LOC119362789)
- TRIDC2AG015990
- TRIDC2AG029570
- TRIDC2BG019310
- TRIDC2BG033280
- TRIDC3AG029820
- TRIDC3BG033900
- TRIDC4AG037010
- TRIDC4BG012500
- TRIDC5AG068520
- TRIDC5BG073880

Cell cycle organisation > mitosis and meiosis > chromosome segregation (44):
LOC119268401 LOC119268433 LOC119273313 LOC119276280 LOC119276324 LOC119282717 LOC119303262 LOC119303838 LOC119303879 LOC119306643 LOC119310467 LOC119311931 LOC119312575 LOC119315030 LOC119315241 LOC119317142 LOC119323166 LOC119325393 LOC119326533 LOC119326556 LOC119331828 LOC119341066 LOC119355263 LOC119357980 LOC119363526
LOC119364023 LOC119364654 LOC119367743 TRIDC1AG003230 TRIDC1AG045560 TRIDC1AG046840 TRIDC1BG051550 TRIDC1BG051560 TRIDC2AG030310 TRIDC2AG039710 TRIDC2BG042780 TRIDC2BG048310 TRIDC3AG027550 TRIDC3BG032430 TRIDC5AG039470 TRIDC5BG074270 TRIDC6AG053940 TRIDC6BG060350 TRIDC6BG062810

Cell cycle organisation > mitosis and meiosis > metaphase to anaphase transition (42):
LOC119356329, TRIDC4AG009930, TRIDC3BG029680, LOC119302096, LOC119310899, LOC119324934, TRIDC1BG039230, TRIDC3AG074680, LOC119318198, TRIDC6BG064830, TRIDC4BG032630, TRIDC3AG025950, LOC119325999, LOC119364909, LOC119308908, LOC119365502, TRIDC6AG030610, LOC119355460, TRIDC4AG016320, LOC119316905, LOC119276208, TRIDC6BG037720, LOC119304130, LOC119324270, TRIDC1AG061670,
LOC119312510, LOC119292036, TRIDC2BG053240, TRIDC5AG002880, LOC119364667, TRIDC4BG040750, LOC119307100, LOC119317540, TRIDC3BG085980, TRIDC6BG048260, TRIDC2AG049730, LOC119364589, LOC119317375, TRIDC6BG062470, LOC119303807, LOC119301345, TRIDC1BG070640

Cell cycle organisation > mitosis and meiosis > sister chromatid separation (62):
- LOC119269862 (uncharacterized LOC119269862)
- LOC119270648 (wings apart-like protein 1)
- LOC119284926 (mitotic checkpoint protein BUB3.2-like)
- LOC119285749 (sister-chromatid cohesion protein 3-like)
- LOC119291209 (mitotic checkpoint protein BUB3.2-like)
- LOC119294553 (structural maintenance of chromosomes protein 3-like)
- LOC119294773 (serine/threonine-protein kinase MPS1-like)
- LOC119295755 (sister-chromatid cohesion protein 3-like)
- LOC119300900 (probable inactive serine/threonine-protein kinase bub1)
- LOC119302480 (sister chromatid cohesion 1 protein 3-like)
- LOC119303218 (mitotic checkpoint protein BUB3.3-like)
- LOC119304400 (shugoshin-1-like)
- LOC119308413 (probable inactive serine/threonine-protein kinase bub1)
- LOC119311889 (mitotic checkpoint protein BUB3.3-like)
- LOC119317093 (transcription initiation factor TFIID subunit 3-like)
- LOC119318350 (shugoshin-1-like)
- LOC119326225 (mitotic spindle checkpoint protein BUBR1-like)
- LOC119329166 (structural maintenance of chromosomes protein 1-like)
- LOC119334688 (wings apart-like protein 1)
- LOC119336826 (protein JASON-like)
- LOC119337501 (structural maintenance of chromosomes protein 1-like)
- LOC119349712 (sister chromatid cohesion 1 protein 1-like)
- LOC119349785 (structural maintenance of chromosomes protein 3-like)
- LOC119354703 (sister chromatid cohesion protein SCC2-like)
- LOC119354802 (mitotic checkpoint serine/threonine-protein kinase BUB1-like)
- LOC119354878 (sister chromatid cohesion protein SCC4-like)
- LOC119355526 (mitotic spindle checkpoint protein MAD2)
- LOC119355627 (protein CHROMOSOME TRANSMISSION FIDELITY 7-like)
- LOC119355638 (protein hsr-9-like)
- LOC119364682 (mitotic spindle checkpoint protein MAD2-like)
- LOC119364790 (protein CHROMOSOME TRANSMISSION FIDELITY 7-like)
- LOC119368345 (structural maintenance of chromosomes protein 3-like)
- TRIDC1AG032820
- TRIDC1AG061780
- TRIDC1BG038100
- TRIDC2AG040060
- TRIDC2AG065240
- TRIDC2BG028100
- TRIDC2BG033900
- TRIDC2BG040920
- TRIDC2BG042680
- TRIDC2BG055000
- TRIDC3AG049660
- TRIDC3AG054640
- TRIDC3AG055430
- TRIDC3BG025270
- TRIDC3BG055900
- TRIDC3BG061220
- TRIDC3BG061950
- TRIDC4AG042350
- TRIDC4AG062460
- TRIDC4BG011050
- TRIDC6AG024050
- TRIDC6AG048960
- TRIDC6BG025350
- TRIDC6BG040720
- TRIDC6BG057240
- TRIDC6BG063660
- TRIDC7AG007410
- TRIDC7AG027260
- TRIDC7AG065650
- TRIDC7BG017990

Cell cycle organisation > mitosis and meiosis > meiotic recombination (147):
- LOC119267835 (replication protein A 14 kDa subunit-like)
- LOC119267905 (replication protein A 14 kDa subunit-like)
- LOC119268100 (uncharacterized LOC119268100)
- LOC119269906 (TPR repeat-containing protein ZIP4-like)
- LOC119270453 (crossover junction endonuclease MUS81-like)
- LOC119274900 (protein BREAST CANCER SUSCEPTIBILITY 2 homolog B-like)
- LOC119274983 (protein BREAST CANCER SUSCEPTIBILITY 2 homolog B-like)
- LOC119275770 (replication protein A 14 kDa subunit-like)
- LOC119275858 (crossover junction endonuclease MUS81-like)
- LOC119276000 (uncharacterized LOC119276000)
- LOC119284924 (replication protein A 70 kDa DNA-binding subunit B-like)
- LOC119286382 (protein SHORTAGE IN CHIASMATA 1 homolog)
- LOC119286908 (homologous-pairing protein 2 homolog)
- LOC119287672 (uncharacterized LOC119287672)
- LOC119291212 (replication protein A 70 kDa DNA-binding subunit B-like)
- LOC119291745 (uncharacterized LOC119291745)
- LOC119294804 (homologous-pairing protein 2 homolog)
- LOC119295389 (protein SHORTAGE IN CHIASMATA 1 homolog)
- LOC119297160 (meiotic recombination protein DMC1 homolog B)
- LOC119298996 (meiosis-specific protein PAIR3-like)
- LOC119299747 (DNA repair protein RAD50-like)
- LOC119300526 (meiosis-specific protein PAIR3-like)
- LOC119300712 (ATPase family AAA domain-containing protein FIGL1-like)
- LOC119301200 (meiotic nuclear division protein 1 homolog)
- LOC119302517 (flap endonuclease GEN-like 1)
- LOC119302674 (protein POLLENLESS 3-LIKE 2-like)
- LOC119302829 (Fanconi anemia group J protein homolog)
- LOC119307327 (meiosis-specific protein PAIR3-like)
- LOC119308513 (protein DOUBLE-STRAND BREAK FORMATION-like)
- LOC119308741 (meiotic nuclear division protein 1 homolog)
- LOC119308822 (DNA mismatch repair protein MSH5-like)
- LOC119315239 (DNA-binding protein BIN4-like)
- LOC119316805 (E3 ubiquitin-protein ligase CCNB1IP1 homolog)
- LOC119316850 (DNA repair protein XRCC3 homolog)
- LOC119316950 (replication protein A 70 kDa DNA-binding subunit C-like)
- LOC119317205 (replication protein A 32 kDa subunit B-like)
- LOC119317263 (protein SHORTAGE IN CHIASMATA 1 homolog)
- LOC119318685 (replication protein A 32 kDa subunit A-like)
- LOC119322983 (DNA-binding protein BIN4-like)
- LOC119324153 (replication protein A 70 kDa DNA-binding subunit C-like)
- LOC119324942 (replication protein A 32 kDa subunit B-like)
- LOC119325056 (protein SHORTAGE IN CHIASMATA 1 homolog)
- LOC119325095 (E3 ubiquitin-protein ligase CCNB1IP1 homolog)
- LOC119325553 (replication protein A 32 kDa subunit A-like)
- LOC119330424 (single-strand DNA endonuclease 1-like)
- LOC119332593 (fanconi-associated nuclease 1 homolog)
- LOC119340026 (single-strand DNA endonuclease 1)
- LOC119340972 (fanconi-associated nuclease 1 homolog)
- LOC119352712 (meiosis-specific protein PAIR3-like)
- LOC119352775 (protein PAIR1-like)
- LOC119353827 (DNA mismatch repair protein MSH4-like)
- LOC119353847 (uncharacterized ATP-dependent helicase YprA-like)
- LOC119355187 (ATP-dependent DNA helicase Q-like 4A)
- LOC119355486 (pachytene checkpoint protein 2 homolog)
- LOC119356934 (double-strand break repair protein MRE11)
- LOC119359554 (replication protein A 70 kDa DNA-binding subunit C-like)
- LOC119361732 (meiosis-specific protein PAIR3-like)
- LOC119363027 (uncharacterized ATP-dependent helicase YprA-like)
- LOC119364019 (protein PUTATIVE RECOMBINATION INITIATION DEFECT 1-like)
- LOC119364499 (replication protein A 70 kDa DNA-binding subunit C-like)
- LOC119364612 (pachytene checkpoint protein 2 homolog)
- LOC119366083 (crossover junction endonuclease EME1-like)
- LOC119366179 (double-strand break repair protein MRE11-like)
- MSH5 (MUTS-homolog 5)
- TRIDC1AG015700
- TRIDC1AG024680
- TRIDC1AG058600
- TRIDC1BG015150
- TRIDC1BG017830
- TRIDC1BG029790
- TRIDC2AG009190
- TRIDC2AG033360
- TRIDC2AG039690
- TRIDC2AG041240
- TRIDC2AG041680
- TRIDC2AG041690
- TRIDC2AG045810
- TRIDC2AG046320
- TRIDC2AG046770
- TRIDC2AG049390
- TRIDC2AG072340
- TRIDC2AG072360
- TRIDC2BG003360
- TRIDC2BG003450
- TRIDC2BG010880
- TRIDC2BG031360
- TRIDC2BG044200
- TRIDC2BG044620
- TRIDC2BG046760
- TRIDC2BG048710
- TRIDC2BG049240
- TRIDC2BG049450
- TRIDC2BG052120
- TRIDC2BG078320
- TRIDC3AG011990
- TRIDC3AG015450
- TRIDC3AG026250
- TRIDC3AG059780
- TRIDC3BG020200
- TRIDC3BG027840
- TRIDC3BG064160
- TRIDC3BG071760
- TRIDC3BG077580
- TRIDC4AG003180
- TRIDC4AG018550
- TRIDC4AG041420
- TRIDC4AG044240
- TRIDC4BG004680
- TRIDC4BG014960
- TRIDC4BG030700
- TRIDC4BG048340
- TRIDC4BG060700
- TRIDC4BG060710
- TRIDC5AG025390
- TRIDC5AG039870
- TRIDC5AG052320
- TRIDC5AG054250
- TRIDC5AG075420
- TRIDC5BG013990
- TRIDC5BG016370
- TRIDC5BG019320
- TRIDC5BG023380
- TRIDC5BG042320
- TRIDC5BG046830
- TRIDC5BG050030
- TRIDC5BG052650
- TRIDC5BG055760
- TRIDC5BG056620
- TRIDC5BG058250
- TRIDC5BG077350
- TRIDC6AG019810
- TRIDC6AG050210
- TRIDC6BG037080
- TRIDC6BG058750
- TRIDC7AG029940
- TRIDC7AG030100
- TRIDC7AG036230
- TRIDC7AG043260
- TRIDC7AG060280
- TRIDC7AG077830
- TRIDC7BG001440
- TRIDC7BG020830
- TRIDC7BG027480
- TRIDC7BG033100
- TRIDC7BG034530
- TRIDC7BG053330
- TRIDC7BG075690
